Organism: Helianthus annuus
Source: MapMan bin assignment (PLAZA 5.0)

Genes assigned to this bin (19):
HanXRQChr02g0050251, HanXRQChr13g0403111, HanXRQChr12g0371661, HanXRQChr02g0048661, HanXRQChr05g0143261, HanXRQChr08g0235001, HanXRQChr08g0208581, HanXRQChr17g0569921, HanXRQChr05g0154641, HanXRQChr06g0165171, HanXRQChr16g0511121, HanXRQChr02g0046741, HanXRQChr15g0470571, HanXRQChr05g0154621, HanXRQChr16g0516911, HanXRQChr17g0546361, HanXRQChr12g0384321, HanXRQChr05g0163601, HanXRQChr13g0422701

MapMan bin: RNA biosynthesis > transcriptional regulation > Homeobox  transcription factor superfamily > transcription factor (KNOX)
Identifier: 15.5.3.4
Parent bin: RNA biosynthesis > transcriptional regulation > Homeobox  transcription factor superfamily
